Glycosylphosphatidylinositol-anchor biosynthesis in Gymnopus androsaceus JB14

Class: Glycolipid biosynthesis. Proteins placed by automatic annotation (unreviewed entries).

Other members. Genes: BT96DRAFT_791522 (A0A6A4H1T3), BT96DRAFT_1023016 (A0A6A4H6P0), BT96DRAFT_999336 (A0A6A4H760), BT96DRAFT_965930 (A0A6A4HM40), BT96DRAFT_994049 (A0A6A4HMY1), BT96DRAFT_882194 (A0A6A4HQF4), BT96DRAFT_1018070 (A0A6A4HYC5), BT96DRAFT_854659 (A0A6A4HZQ1), BT96DRAFT_964449 (A0A6A4HZZ5), BT96DRAFT_760893 (A0A6A4I4S3), BT96DRAFT_915557 (A0A6A4I5R8), BT96DRAFT_875051 (A0A6A4I8Z8), BT96DRAFT_962565 (A0A6A4IG54), BT96DRAFT_962185 (A0A6A4IHM8), BT96DRAFT_870981 (A0A6A4ISK4)
